Organism: Desulfosarcina widdelii. Proteins placed by automatic annotation (unreviewed entries).

Other members. Genes: lspA (DSCW_02030, A0A5K7YTW4)

Pathway: lipoprotein biosynthesis (signal peptide cleavage) (protein modification) in Desulfosarcina widdelii.
